Bacterial cellulose biosynthesis in Duffyella gerundensis

Class: Glycan metabolism. Proteins placed by automatic annotation (unreviewed entries).

Member: cellulose synthase (UDP-forming) (EC 2.4.1.12). Genes: acsAB (EM595_3363, A0A0U5L479), bcsA (EM595_3353, A0A0U5L903)
  [(1->4)-beta-D-glucosyl](n) + UDP-alpha-D-glucose = [(1->4)-beta-D-glucosyl](n+1) + UDP + H(+) [RHEA:19929]
Other members. Genes: EM595_3362 (A0A0U5L476), bcsC (EM595_3351, A0A0U5L579), bcsB (EM595_3352, A0A0U5L6R9), EM595_3361 (A0A0U5L8C8)
